One subsystem of Vibrio_splendidus_S51_bc46_testmultiplegenomes (TheMEMOLab/SalmonMicrobialGenomeAtlas_SMGA), a genome-scale metabolic model of Vibrio splendidus: 9 reactions and 13 genes.

reaction | equation | compartment | EC | gene rule | PMID
Acetoacetyl Coenzyme A:Acetate Coa-Transferase | Acetoacetate + ATP + CoA → Acetoacetyl-CoA + AMP + Diphosphate | cytosol | 6.2.1.16 | (Vibrio_splendidus_S51_bc46__testmultiplegenomes.RAST.CDS.2550 or Vibrio_splendidus_S51_bc46__testmultiplegenomes.RAST.CDS.2293 or Vibrio_splendidus_S51_bc46__testmultiplegenomes.RAST.CDS.396 or Vibrio_splendidus_S51_bc46__testmultiplegenomes.RAST.CDS.3379) or Vibrio_splendidus_S51_bc46__testmultiplegenomes.RAST.CDS.4237 | -
Acetate Coenzyme A Ligase (ADP-Forming) | ATP + CoA + Propionate → ADP + phosphate + Propanoyl-CoA | cytosol | 6.2.1.13 | Vibrio_splendidus_S51_bc46__testmultiplegenomes.RAST.CDS.1756 | -
Acylyl-CoA reductase | H+ + NADPH + acryloyl-CoA(4-) ⇌ NADP+ + Propanoyl-CoA | cytosol | - | Vibrio_splendidus_S51_bc46__testmultiplegenomes.RAST.CDS.16 | -
2-Methylcitrate Synthase | H2O + Oxaloacetate + Propanoyl-CoA → 2-methylcitrate(3-) + CoA + H+ | cytosol | 2.3.3.5 | Vibrio_splendidus_S51_bc46__testmultiplegenomes.RAST.CDS.1759 | -
Phosphate acetyltransferase | phosphate + Propanoyl-CoA → CoA + Propanoyl phosphate | cytosol | 2.3.1.222, 2.3.1.8 | Vibrio_splendidus_S51_bc46__testmultiplegenomes.RAST.CDS.2188 or Vibrio_splendidus_S51_bc46__testmultiplegenomes.RAST.CDS.4593 | -
Acetyl Coenzyme A Synthase (Propionate) | ATP + CoA + Propionate → AMP + Propanoyl-CoA + Diphosphate | cytosol | 6.2.1.17 | Vibrio_splendidus_S51_bc46__testmultiplegenomes.RAST.CDS.1756 | -
2-Methylisocitrate Dehydratase | (Z)-but-2-ene-1,2,3-tricarboxylate + H2O ⇌ (2S,3R)-3-hydroxybutane-1,2,3-tricarboxylate | cytosol | 4.2.1.99 | Vibrio_splendidus_S51_bc46__testmultiplegenomes.RAST.CDS.2623 | -
methylisocitrate lyase | (2S,3R)-3-hydroxybutane-1,2,3-tricarboxylate ⇌ Pyruvate + Succinate | cytosol | 4.1.3.30 | Vibrio_splendidus_S51_bc46__testmultiplegenomes.RAST.CDS.1760 | -
2-Oxobutanoate formate lyase | 2-Oxobutanoate + CoA → Formate + Propanoyl-CoA | cytosol | 2.3.1, 2.3.1.54 | Vibrio_splendidus_S51_bc46__testmultiplegenomes.RAST.CDS.2129 | -

Genes: Vibrio_splendidus_S51_bc46__testmultiplegenomes.RAST.CDS.2550, Vibrio_splendidus_S51_bc46__testmultiplegenomes.RAST.CDS.2293, Vibrio_splendidus_S51_bc46__testmultiplegenomes.RAST.CDS.396, Vibrio_splendidus_S51_bc46__testmultiplegenomes.RAST.CDS.3379, Vibrio_splendidus_S51_bc46__testmultiplegenomes.RAST.CDS.4237, Vibrio_splendidus_S51_bc46__testmultiplegenomes.RAST.CDS.1756, Vibrio_splendidus_S51_bc46__testmultiplegenomes.RAST.CDS.16, Vibrio_splendidus_S51_bc46__testmultiplegenomes.RAST.CDS.1760, Vibrio_splendidus_S51_bc46__testmultiplegenomes.RAST.CDS.1759, Vibrio_splendidus_S51_bc46__testmultiplegenomes.RAST.CDS.2623, Vibrio_splendidus_S51_bc46__testmultiplegenomes.RAST.CDS.2129, Vibrio_splendidus_S51_bc46__testmultiplegenomes.RAST.CDS.2188, Vibrio_splendidus_S51_bc46__testmultiplegenomes.RAST.CDS.4593

Subsystem: Propanoate metabolism